SapurV1A.1065s0030 targets
Salix purpurea, PlantRegMap

Method: promoter motif matches that lie in conserved elements or pass the FunTFBS conservation filter

Targets with a functional binding site (FunTFBS) (416):
SapurV1A.0003s0830, SapurV1A.0373s0040, SapurV1A.0208s0230, SapurV1A.1275s0050, SapurV1A.2080s0020, SapurV1A.0504s0010, SapurV1A.0744s0100, SapurV1A.0091s0380, SapurV1A.2868s0030, SapurV1A.0220s0490, SapurV1A.0326s0460, SapurV1A.0013s0030, SapurV1A.4249s0020, SapurV1A.0059s0480, SapurV1A.0896s0090, SapurV1A.0139s0380, SapurV1A.1383s0070, SapurV1A.0001s0110, SapurV1A.1030s0030, SapurV1A.1633s0030, SapurV1A.0972s0010, SapurV1A.4008s0010, SapurV1A.0766s0080, SapurV1A.0379s0330, SapurV1A.0613s0140,
SapurV1A.1630s0010, SapurV1A.1173s0020, SapurV1A.0652s0060, SapurV1A.0258s0280, SapurV1A.1094s0050, SapurV1A.0196s0370, SapurV1A.0802s0250, SapurV1A.0227s0290, SapurV1A.0106s0490, SapurV1A.0010s0820, SapurV1A.1475s0100, SapurV1A.1568s0060, SapurV1A.1458s0030, SapurV1A.0037s0220, SapurV1A.0059s0570, SapurV1A.0104s0100, SapurV1A.0554s0060, SapurV1A.0586s0080, SapurV1A.0001s0550, SapurV1A.1382s0050, SapurV1A.0961s0140, SapurV1A.0011s0310, SapurV1A.0447s0150, SapurV1A.1573s0080, SapurV1A.1356s0040,
SapurV1A.0280s0160, SapurV1A.0899s0170, SapurV1A.0085s0580, SapurV1A.0367s0360, SapurV1A.0023s0820, SapurV1A.0775s0200, SapurV1A.2259s0030, SapurV1A.0042s0610, SapurV1A.2583s0010, SapurV1A.0237s0300, SapurV1A.0200s0260, SapurV1A.0089s0570, SapurV1A.0371s0370, SapurV1A.0937s0160, SapurV1A.0186s0530, SapurV1A.0901s0080, SapurV1A.0637s0230, SapurV1A.0033s0160, SapurV1A.1846s0060, SapurV1A.0211s0180, SapurV1A.0816s0060, SapurV1A.0285s0230, SapurV1A.3173s0010, SapurV1A.0400s0270, SapurV1A.0970s0120,
SapurV1A.0077s0100, SapurV1A.0963s0150, SapurV1A.1154s0090, SapurV1A.0004s0530, SapurV1A.0083s0220, SapurV1A.0106s0040, SapurV1A.1319s0050, SapurV1A.2292s0020, SapurV1A.0025s0340, SapurV1A.0129s0510, SapurV1A.0040s0240, SapurV1A.1149s0010, SapurV1A.0283s0330, SapurV1A.1719s0040, SapurV1A.1328s0030, SapurV1A.0862s0030, SapurV1A.0529s0140, SapurV1A.0142s0280, SapurV1A.1886s0010, SapurV1A.1477s0010, SapurV1A.1116s0060, SapurV1A.0804s0090, SapurV1A.0950s0040, SapurV1A.0010s0720, SapurV1A.0614s0050,
SapurV1A.0349s0110, SapurV1A.1450s0020, SapurV1A.0607s0160, SapurV1A.0354s0030, SapurV1A.0026s0330, SapurV1A.0052s0640, SapurV1A.0122s0440, SapurV1A.0522s0100, SapurV1A.0009s0860, SapurV1A.0422s0150, SapurV1A.1156s0130, SapurV1A.0196s0040, SapurV1A.0141s0020, SapurV1A.2443s0020, SapurV1A.0064s0210, SapurV1A.0794s0070, SapurV1A.0984s0070, SapurV1A.0850s0050, SapurV1A.0915s0090, SapurV1A.0487s0170, SapurV1A.0054s0330, SapurV1A.0341s0070, SapurV1A.0338s0040, SapurV1A.3957s0010, SapurV1A.2558s0010,
SapurV1A.0098s0110, SapurV1A.1662s0010, SapurV1A.1734s0030, SapurV1A.1124s0160, SapurV1A.0427s0080, SapurV1A.0700s0020, SapurV1A.0057s0660, SapurV1A.0057s0300, SapurV1A.0957s0070, SapurV1A.1110s0050, SapurV1A.0957s0060, SapurV1A.0963s0070, SapurV1A.0089s0110, SapurV1A.1648s0060, SapurV1A.0310s0040, SapurV1A.0009s0950, SapurV1A.1377s0010, SapurV1A.0230s0240, SapurV1A.0280s0010, SapurV1A.0264s0330, SapurV1A.2400s0020, SapurV1A.0029s0180, SapurV1A.0138s0190, SapurV1A.0123s0220, SapurV1A.0025s0280,
SapurV1A.0083s0280, SapurV1A.0951s0050, SapurV1A.0154s0190, SapurV1A.1081s0110, SapurV1A.0001s1610, SapurV1A.0353s0130, SapurV1A.0577s0240, SapurV1A.0402s0140, SapurV1A.0132s0240, SapurV1A.0882s0020, SapurV1A.1688s0030, SapurV1A.0533s0320, SapurV1A.0111s0050, SapurV1A.0025s0520, SapurV1A.0084s0420, SapurV1A.1549s0040, SapurV1A.0035s0090, SapurV1A.0011s0500, SapurV1A.0283s0340, SapurV1A.0626s0100, SapurV1A.0056s0100, SapurV1A.0368s0330, SapurV1A.2183s0050, SapurV1A.0166s0230, SapurV1A.0024s0310,
SapurV1A.0235s0110, SapurV1A.0056s0750, SapurV1A.0361s0170, SapurV1A.0266s0290, SapurV1A.1043s0020, SapurV1A.0432s0100, SapurV1A.0233s0250, SapurV1A.0943s0060, SapurV1A.0292s0060, SapurV1A.0181s0130, SapurV1A.0968s0020, SapurV1A.0067s0070, SapurV1A.0266s0200, SapurV1A.0363s0160, SapurV1A.1468s0010, SapurV1A.3333s0010, SapurV1A.0637s0140, SapurV1A.0567s0010, SapurV1A.0230s0230, SapurV1A.0004s0850, SapurV1A.0166s0340, SapurV1A.0053s0470, SapurV1A.0717s0050, SapurV1A.0017s0710, SapurV1A.0013s0880,
SapurV1A.0083s0060, SapurV1A.0621s0130, SapurV1A.0186s0200, SapurV1A.0098s0100, SapurV1A.0574s0200, SapurV1A.0009s0740, SapurV1A.0042s0450, SapurV1A.0295s0100, SapurV1A.0471s0040, SapurV1A.0869s0090, SapurV1A.0253s0080, SapurV1A.0044s0040, SapurV1A.0043s0590, SapurV1A.1617s0010, SapurV1A.1156s0110, SapurV1A.0013s0990, SapurV1A.0969s0030, SapurV1A.0110s0300, SapurV1A.0099s0430, SapurV1A.0063s0400, SapurV1A.2407s0010, SapurV1A.2028s0040, SapurV1A.0177s0230, SapurV1A.0389s0150, SapurV1A.1310s0060,
SapurV1A.0266s0280, SapurV1A.1342s0120, SapurV1A.1038s0070, SapurV1A.0825s0100, SapurV1A.0507s0020, SapurV1A.0792s0010, SapurV1A.0004s1300, SapurV1A.0130s0400, SapurV1A.0218s0010, SapurV1A.0361s0040, SapurV1A.0215s0420, SapurV1A.2600s0030, SapurV1A.0268s0230, SapurV1A.0379s0020, SapurV1A.0310s0030, SapurV1A.0011s0020, SapurV1A.0943s0050, SapurV1A.1116s0020, SapurV1A.0017s0870, SapurV1A.0867s0160, SapurV1A.0434s0030, SapurV1A.0309s0250, SapurV1A.0815s0050, SapurV1A.2028s0060, SapurV1A.0271s0180,
SapurV1A.2925s0010, SapurV1A.0803s0040, SapurV1A.2136s0020, SapurV1A.0166s0380, SapurV1A.1173s0040, SapurV1A.0068s0620, SapurV1A.0468s0060, SapurV1A.0155s0040, SapurV1A.0132s0310, SapurV1A.0711s0070, SapurV1A.1617s0060, SapurV1A.0394s0080, SapurV1A.0332s0260, SapurV1A.0320s0070, SapurV1A.0138s0110, SapurV1A.0058s0420, SapurV1A.0454s0160, SapurV1A.0008s0430, SapurV1A.0529s0190, SapurV1A.0028s0440, SapurV1A.0392s0060, SapurV1A.2229s0010, SapurV1A.0477s0150, SapurV1A.0023s0300, SapurV1A.0011s0050,
SapurV1A.0930s0150, SapurV1A.2897s0020, SapurV1A.0002s0700, SapurV1A.0077s0370, SapurV1A.0094s0240, SapurV1A.0025s0920, SapurV1A.2062s0030, SapurV1A.0352s0170, SapurV1A.0139s0520, SapurV1A.1568s0020, SapurV1A.0251s0140, SapurV1A.0533s0350, SapurV1A.0204s0170, SapurV1A.0766s0090, SapurV1A.1412s0070, SapurV1A.0776s0160, SapurV1A.0032s0190, SapurV1A.0045s0250, SapurV1A.0052s0080, SapurV1A.0230s0340, SapurV1A.0117s0270, SapurV1A.3173s0020, SapurV1A.0494s0160, SapurV1A.1196s0040, SapurV1A.0008s0400,
SapurV1A.0062s0030, SapurV1A.0024s0420, SapurV1A.2291s0010, SapurV1A.0329s0150, SapurV1A.0452s0180, SapurV1A.0267s0140, SapurV1A.2063s0030, SapurV1A.0039s0710, SapurV1A.0768s0100, SapurV1A.0367s0260, SapurV1A.2617s0010, SapurV1A.1694s0020, SapurV1A.2595s0030, SapurV1A.0029s0260, SapurV1A.0429s0230, SapurV1A.0280s0170, SapurV1A.0657s0150, SapurV1A.0024s0790, SapurV1A.0104s0150, SapurV1A.0288s0010, SapurV1A.0604s0280, SapurV1A.0841s0100, SapurV1A.1660s0030, SapurV1A.0672s0140, SapurV1A.0705s0070,
SapurV1A.0077s0310, SapurV1A.1735s0030, SapurV1A.0764s0120, SapurV1A.0529s0120, SapurV1A.0073s0220, SapurV1A.0033s0640, SapurV1A.1211s0090, SapurV1A.0626s0250, SapurV1A.0772s0150, SapurV1A.0647s0150, SapurV1A.0047s0410, SapurV1A.0871s0110, SapurV1A.0098s0520, SapurV1A.0084s0500, SapurV1A.1018s0080, SapurV1A.0356s0090, SapurV1A.0608s0090, SapurV1A.0201s0240, SapurV1A.0835s0040, SapurV1A.0130s0430, SapurV1A.0533s0340, SapurV1A.0497s0100, SapurV1A.0814s0050, SapurV1A.0031s0470, SapurV1A.3598s0010,
SapurV1A.1350s0040, SapurV1A.0952s0030, SapurV1A.0073s0440, SapurV1A.1212s0160, SapurV1A.0082s0240, SapurV1A.0966s0030, SapurV1A.0761s0090, SapurV1A.0016s0050, SapurV1A.0014s0770, SapurV1A.1980s0010, SapurV1A.1368s0040, SapurV1A.0175s0280, SapurV1A.0017s0330, SapurV1A.0623s0060, SapurV1A.0226s0360, SapurV1A.2742s0030, SapurV1A.1205s0060, SapurV1A.0154s0230, SapurV1A.0325s0200, SapurV1A.0216s0180, SapurV1A.0837s0070, SapurV1A.0327s0220, SapurV1A.0098s0420, SapurV1A.0011s0800, SapurV1A.0711s0110,
SapurV1A.0057s0580, SapurV1A.0019s0100, SapurV1A.0021s0390, SapurV1A.2197s0050, SapurV1A.0051s0100, SapurV1A.0403s0020, SapurV1A.1152s0030, SapurV1A.1761s0020, SapurV1A.0943s0080, SapurV1A.0040s0210, SapurV1A.1428s0060, SapurV1A.0056s0560, SapurV1A.0572s0030, SapurV1A.0005s0190, SapurV1A.1130s0060, SapurV1A.2354s0020, SapurV1A.0490s0080, SapurV1A.0064s0190, SapurV1A.0523s0070, SapurV1A.0850s0140, SapurV1A.0021s0540, SapurV1A.0507s0250, SapurV1A.2108s0020, SapurV1A.1416s0020, SapurV1A.1790s0010,
SapurV1A.1444s0040, SapurV1A.1377s0100, SapurV1A.0039s0190, SapurV1A.1458s0070, SapurV1A.0391s0100, SapurV1A.2163s0010, SapurV1A.1276s0070, SapurV1A.0037s0360, SapurV1A.3081s0020, SapurV1A.0336s0070, SapurV1A.1660s0020, SapurV1A.0129s0190, SapurV1A.0518s0060, SapurV1A.1868s0020, SapurV1A.2555s0020, SapurV1A.0032s0500

Targets with a motif in a conserved element (388):
SapurV1A.1927s0010, SapurV1A.2969s0010, SapurV1A.2003s0070, SapurV1A.0295s0270, SapurV1A.0005s0460, SapurV1A.0216s0370, SapurV1A.0923s0070, SapurV1A.1426s0030, SapurV1A.0741s0070, SapurV1A.2273s0050, SapurV1A.0474s0260, SapurV1A.0093s0410, SapurV1A.1722s0010, SapurV1A.0289s0180, SapurV1A.1557s0040, SapurV1A.0003s0950, SapurV1A.1313s0110, SapurV1A.0319s0120, SapurV1A.0021s0550, SapurV1A.0860s0120, SapurV1A.2317s0030, SapurV1A.0936s0030, SapurV1A.1417s0010, SapurV1A.0828s0060, SapurV1A.0330s0020,
SapurV1A.0946s0050, SapurV1A.1002s0040, SapurV1A.0292s0170, SapurV1A.0001s0390, SapurV1A.0779s0120, SapurV1A.1412s0080, SapurV1A.2967s0040, SapurV1A.0047s0680, SapurV1A.0418s0090, SapurV1A.0768s0030, SapurV1A.0502s0190, SapurV1A.0133s0230, SapurV1A.0659s0080, SapurV1A.1463s0030, SapurV1A.0515s0060, SapurV1A.0096s0480, SapurV1A.1966s0010, SapurV1A.0005s0450, SapurV1A.0295s0180, SapurV1A.0198s0340, SapurV1A.0093s0260, SapurV1A.0080s0540, SapurV1A.0041s0820, SapurV1A.0242s0170, SapurV1A.0144s0320,
SapurV1A.0326s0330, SapurV1A.0507s0100, SapurV1A.0082s0290, SapurV1A.2357s0020, SapurV1A.1806s0020, SapurV1A.0041s0010, SapurV1A.0043s0600, SapurV1A.0394s0140, SapurV1A.1169s0030, SapurV1A.0135s0570, SapurV1A.0233s0370, SapurV1A.0477s0010, SapurV1A.0148s0120, SapurV1A.0673s0090, SapurV1A.4146s0010, SapurV1A.0007s0940, SapurV1A.1241s0090, SapurV1A.0060s0700, SapurV1A.0778s0040, SapurV1A.0925s0060, SapurV1A.1122s0080, SapurV1A.0317s0040, SapurV1A.0128s0390, SapurV1A.0411s0070, SapurV1A.4177s0010,
SapurV1A.0028s0560, SapurV1A.0130s0320, SapurV1A.0086s0280, SapurV1A.1249s0080, SapurV1A.0673s0140, SapurV1A.0202s0300, SapurV1A.0521s0140, SapurV1A.2916s0010, SapurV1A.0450s0240, SapurV1A.0206s0420, SapurV1A.0006s1240, SapurV1A.0033s0200, SapurV1A.3907s0010, SapurV1A.0144s0190, SapurV1A.0010s0900, SapurV1A.0919s0090, SapurV1A.0163s0220, SapurV1A.0215s0370, SapurV1A.2097s0020, SapurV1A.0076s0380, SapurV1A.0130s0210, SapurV1A.0589s0140, SapurV1A.0016s0770, SapurV1A.0230s0070, SapurV1A.0317s0300,
SapurV1A.0264s0260, SapurV1A.0386s0130, SapurV1A.0557s0280, SapurV1A.0279s0360, SapurV1A.0007s0080, SapurV1A.0661s0150, SapurV1A.1794s0020, SapurV1A.0209s0100, SapurV1A.0279s0040, SapurV1A.1862s0020, SapurV1A.0400s0260, SapurV1A.0096s0070, SapurV1A.0490s0050, SapurV1A.0264s0240, SapurV1A.0165s0230, SapurV1A.0018s0200, SapurV1A.1172s0010, SapurV1A.0290s0200, SapurV1A.0139s0490, SapurV1A.1310s0080, SapurV1A.0507s0090, SapurV1A.0811s0050, SapurV1A.0836s0010, SapurV1A.0386s0260, SapurV1A.2134s0010,
SapurV1A.0379s0030, SapurV1A.0038s0180, SapurV1A.0003s0500, SapurV1A.0365s0200, SapurV1A.1430s0080, SapurV1A.0010s0600, SapurV1A.0021s0410, SapurV1A.0676s0060, SapurV1A.0111s0320, SapurV1A.0240s0100, SapurV1A.0133s0170, SapurV1A.1097s0040, SapurV1A.0248s0040, SapurV1A.1302s0010, SapurV1A.0789s0010, SapurV1A.0623s0030, SapurV1A.0241s0130, SapurV1A.0058s0590, SapurV1A.0009s0970, SapurV1A.0033s0170, SapurV1A.0042s0230, SapurV1A.0426s0040, SapurV1A.0014s1160, SapurV1A.0034s0260, SapurV1A.0169s0130,
SapurV1A.0458s0050, SapurV1A.0166s0470, SapurV1A.0001s2030, SapurV1A.0957s0010, SapurV1A.0277s0050, SapurV1A.3804s0010, SapurV1A.0719s0070, SapurV1A.0162s0340, SapurV1A.0056s0480, SapurV1A.0119s0410, SapurV1A.1977s0010, SapurV1A.0081s0020, SapurV1A.0755s0200, SapurV1A.0029s0020, SapurV1A.0450s0190, SapurV1A.0608s0080, SapurV1A.0928s0030, SapurV1A.0669s0100, SapurV1A.0039s0360, SapurV1A.0263s0330, SapurV1A.0044s0470, SapurV1A.0739s0140, SapurV1A.0001s0500, SapurV1A.0071s0440, SapurV1A.0034s0190,
SapurV1A.0460s0090, SapurV1A.1252s0020, SapurV1A.0213s0220, SapurV1A.0017s0360, SapurV1A.0345s0070, SapurV1A.0213s0370, SapurV1A.0869s0050, SapurV1A.0218s0140, SapurV1A.1759s0030, SapurV1A.0135s0330, SapurV1A.1488s0030, SapurV1A.0055s0170, SapurV1A.0420s0320, SapurV1A.0406s0060, SapurV1A.0220s0060, SapurV1A.0690s0200, SapurV1A.0074s0190, SapurV1A.0269s0130, SapurV1A.0796s0070, SapurV1A.0700s0110, SapurV1A.0976s0090, SapurV1A.0054s0650, SapurV1A.0389s0020, SapurV1A.0037s0390, SapurV1A.0439s0150,
SapurV1A.0252s0090, SapurV1A.0116s0050, SapurV1A.0984s0140, SapurV1A.0406s0070, SapurV1A.0623s0040, SapurV1A.1538s0020, SapurV1A.0007s0750, SapurV1A.0455s0120, SapurV1A.0134s0090, SapurV1A.0239s0400, SapurV1A.0317s0060, SapurV1A.0006s1530, SapurV1A.0409s0090, SapurV1A.0196s0400, SapurV1A.2632s0020, SapurV1A.0295s0190, SapurV1A.0060s0520, SapurV1A.0516s0060, SapurV1A.0144s0310, SapurV1A.0663s0040, SapurV1A.0155s0230, SapurV1A.0091s0090, SapurV1A.0531s0050, SapurV1A.0200s0130, SapurV1A.0076s0390,
SapurV1A.1410s0060, SapurV1A.0277s0020, SapurV1A.0214s0210, SapurV1A.0388s0270, SapurV1A.0010s0710, SapurV1A.0393s0120, SapurV1A.1085s0050, SapurV1A.0051s0490, SapurV1A.0492s0160, SapurV1A.0341s0160, SapurV1A.2618s0010, SapurV1A.0408s0090, SapurV1A.3675s0030, SapurV1A.0246s0090, SapurV1A.0378s0180, SapurV1A.2030s0020, SapurV1A.0949s0030, SapurV1A.0577s0170, SapurV1A.0031s0110, SapurV1A.0120s0270, SapurV1A.0090s0790, SapurV1A.0210s0230, SapurV1A.0615s0200, SapurV1A.0042s0380, SapurV1A.0146s0140,
SapurV1A.0727s0130, SapurV1A.0170s0140, SapurV1A.0028s0510, SapurV1A.0096s0310, SapurV1A.2332s0010, SapurV1A.0927s0070, SapurV1A.3401s0030, SapurV1A.0240s0020, SapurV1A.0033s0430, SapurV1A.0198s0080, SapurV1A.0009s0520, SapurV1A.1477s0050, SapurV1A.1375s0030, SapurV1A.4223s0010, SapurV1A.0003s0940, SapurV1A.0535s0060, SapurV1A.0805s0050, SapurV1A.0321s0240, SapurV1A.1188s0070, SapurV1A.0339s0150, SapurV1A.1220s0070, SapurV1A.0030s0330, SapurV1A.2746s0020, SapurV1A.0205s0180, SapurV1A.0350s0050,
SapurV1A.0198s0350, SapurV1A.0069s0020, SapurV1A.1473s0020, SapurV1A.0289s0270, SapurV1A.0482s0070, SapurV1A.0835s0140, SapurV1A.0465s0180, SapurV1A.0230s0100, SapurV1A.2990s0010, SapurV1A.0223s0050, SapurV1A.0116s0250, SapurV1A.0101s0330, SapurV1A.1122s0110, SapurV1A.0248s0220, SapurV1A.0008s0540, SapurV1A.0276s0030, SapurV1A.0001s1420, SapurV1A.0756s0050, SapurV1A.0734s0030, SapurV1A.0010s0640, SapurV1A.0113s0310, SapurV1A.0001s1280, SapurV1A.0036s0790, SapurV1A.3510s0010, SapurV1A.2326s0010,
SapurV1A.0650s0030, SapurV1A.0516s0050, SapurV1A.0082s0280, SapurV1A.3077s0010, SapurV1A.2122s0030, SapurV1A.0077s0130, SapurV1A.0733s0020, SapurV1A.1579s0050, SapurV1A.0015s0760, SapurV1A.1167s0070, SapurV1A.2273s0040, SapurV1A.0022s0640, SapurV1A.0985s0020, SapurV1A.1880s0040, SapurV1A.1699s0040, SapurV1A.0016s0900, SapurV1A.0003s0870, SapurV1A.0101s0410, SapurV1A.0231s0360, SapurV1A.0107s0360, SapurV1A.0320s0030, SapurV1A.0356s0260, SapurV1A.0418s0260, SapurV1A.0490s0170, SapurV1A.0615s0180,
SapurV1A.0019s0030, SapurV1A.0029s0030, SapurV1A.0719s0040, SapurV1A.0018s0910, SapurV1A.0054s0270, SapurV1A.0863s0070, SapurV1A.0030s0250, SapurV1A.0767s0040, SapurV1A.0090s0780, SapurV1A.0006s0850, SapurV1A.0036s0780, SapurV1A.0039s0370, SapurV1A.0231s0080, SapurV1A.0336s0110, SapurV1A.0248s0170, SapurV1A.0338s0160, SapurV1A.0175s0060, SapurV1A.0880s0060, SapurV1A.1519s0010, SapurV1A.0195s0240, SapurV1A.0255s0210, SapurV1A.0107s0010, SapurV1A.0027s0660, SapurV1A.0126s0140, SapurV1A.0112s0200,
SapurV1A.0020s0700, SapurV1A.1450s0070, SapurV1A.0769s0130, SapurV1A.0650s0090, SapurV1A.0446s0010, SapurV1A.0001s0830, SapurV1A.0166s0120, SapurV1A.0948s0020, SapurV1A.0226s0290, SapurV1A.0150s0330, SapurV1A.2581s0030, SapurV1A.1146s0020, SapurV1A.0195s0120, SapurV1A.0575s0020, SapurV1A.0117s0310, SapurV1A.1044s0210, SapurV1A.0102s0100, SapurV1A.1022s0090, SapurV1A.1213s0020, SapurV1A.0150s0160, SapurV1A.0690s0190, SapurV1A.2110s0010, SapurV1A.0418s0310, SapurV1A.0329s0190, SapurV1A.0009s1110,
SapurV1A.0201s0180, SapurV1A.0119s0040, SapurV1A.0091s0110, SapurV1A.0009s1160, SapurV1A.0233s0050, SapurV1A.0398s0210, SapurV1A.0072s0230, SapurV1A.1733s0020, SapurV1A.0722s0110, SapurV1A.0381s0210, SapurV1A.1666s0030, SapurV1A.0093s0400, SapurV1A.0028s0490
